Organism: Corallincola holothuriorum. Proteins placed by automatic annotation (unreviewed entries).

Member: cytochrome-c oxidase (EC 7.1.1.9). Genes: ctaD (DU002_07305, A0A368NKH4), ccoN (DU002_01560, A0A368NQJ8)
  4 Fe(II)-[cytochrome c] + O2 + 8 H(+)(in) = 4 Fe(III)-[cytochrome c] + 2 H2O + 4 H(+)(out) [RHEA:11436]
Other members. Genes: ccoP (DU002_01575, A0A368NTZ0)

Pathway: oxidative phosphorylation (energy metabolism) in Corallincola holothuriorum.
